Solute transport > channels > MIP family > plasma membrane intrinsic protein (PIP)
Digitaria exilis, MapMan bin assignment (PLAZA 5.0)

Identifier: 24.3.1.2
Parent bin: Solute transport > channels > MIP family

Genes assigned to this bin (21):
- Dexi1A01G0021010
- Dexi1A01G0022790
- Dexi1A01G0031940
- Dexi1B01G0019610
- Dexi1B01G0021640
- Dexi1B01G0030950
- Dexi2A01G0011270
- Dexi2A01G0011280
- Dexi2A01G0024590
- Dexi2B01G0010620
- Dexi2B01G0010630
- Dexi2B01G0023300
- Dexi4A01G0008390
- Dexi4B01G0008750
- Dexi4B01G0008760
- Dexi7A01G0012900
- Dexi7A01G0015330
- Dexi7B01G0013690
- Dexi7B01G0016080
- Dexi9A01G0020350
- Dexi9B01G0019890
